Organism: Bifidobacterium castoris. Proteins placed by automatic annotation (unreviewed entries).

Sub-pathway: isopentenyl diphosphate from 1-deoxy-D-xylulose 5-phosphate
Step 1 of 6: 1-deoxy-D-xylulose-5-phosphate reductoisomerase (EC 1.1.1.267). Genes: dxr (D2E22_1140, A0A430F774)
  2-C-methyl-D-erythritol 4-phosphate + NADP(+) = 1-deoxy-D-xylulose 5-phosphate + NADPH + H(+) [RHEA:13717]
Step 2 of 6: 2-C-methyl-D-erythritol 4-phosphate cytidylyltransferase (EC 2.7.7.60). Genes: ispD (D2E22_1724, A0A430F597)
  2-C-methyl-D-erythritol 4-phosphate + CTP + H(+) = 4-CDP-2-C-methyl-D-erythritol + diphosphate [RHEA:13429]
Step 3 of 6: 4-(cytidine 5'-diphospho)-2-C-methyl-D-erythritol kinase (EC 2.7.1.148). Genes: ispE (D2E22_0476, A0A430F878)
  4-CDP-2-C-methyl-D-erythritol + ATP = 4-CDP-2-C-methyl-D-erythritol 2-phosphate + ADP + H(+) [RHEA:18437]
Step 4 of 6: 2-C-methyl-D-erythritol 2,4-cyclodiphosphate synthase (EC 4.6.1.12). Genes: ispF (D2E22_0092, A0A430F9W5)
  4-CDP-2-C-methyl-D-erythritol 2-phosphate = 2-C-methyl-D-erythritol 2,4-cyclic diphosphate + CMP [RHEA:23864]
Step 5 of 6: (E)-4-hydroxy-3-methylbut-2-enyl-diphosphate synthase (flavodoxin) (EC 1.17.7.3). Genes: ispG (D2E22_1141, A0A430F7F3)
  (2E)-4-hydroxy-3-methylbut-2-enyl diphosphate + oxidized [flavodoxin] + H2O + 2 H(+) = 2-C-methyl-D-erythritol 2,4-cyclic diphosphate + reduced [flavodoxin] [RHEA:43604]
Step 6 of 6: 4-hydroxy-3-methylbut-2-enyl diphosphate reductase (EC 1.17.7.4). Genes: ispH (D2E22_1234, A0A430F723)
  dimethylallyl diphosphate + 2 oxidized [2Fe-2S]-[ferredoxin] + H2O = (2E)-4-hydroxy-3-methylbut-2-enyl diphosphate + 2 reduced [2Fe-2S]-[ferredoxin] + 2 H(+) [RHEA:24825]
  isopentenyl diphosphate + 2 oxidized [2Fe-2S]-[ferredoxin] + H2O = (2E)-4-hydroxy-3-methylbut-2-enyl diphosphate + 2 reduced [2Fe-2S]-[ferredoxin] + 2 H(+) [RHEA:24488]

Pathway: isopentenyl diphosphate biosynthesis via DXP pathway (isoprenoid biosynthesis) in Bifidobacterium castoris.
